Pathway: Valine, leucine and isoleucine degradation - Microvirgula aerodenitrificans
KEGG pathway maer00280
Organism: Microvirgula aerodenitrificans (Prokaryotes > Bacteria > Betaproteobacteria > Microvirgula)
Derived from the reference map by orthology, which does not show that the pathway is active here.
Class: Metabolism > Amino acid metabolism

[Leucine degradation, leucine => acetoacetate + acetyl-CoA (module M00036, complete in this genome)]
(1) L-Leucine <=> 4-Methyl-2-oxopentanoate. L-Leucine + 2-Oxoglutarate <=> 4-Methyl-2-oxopentanoate + L-Glutamate (R01090, EC 2.6.1.42). Catalysed by branched-chain amino acid aminotransferase: DAI18_09050, DAI18_13185.
(2) 4-Methyl-2-oxopentanoate + Enzyme N6-(lipoyl)lysine => [Dihydrolipoyllysine-residue (2-methylpropanoyl)transferase] S-(3-methylbutanoyl)dihydrolipoyllysine. 4-Methyl-2-oxopentanoate + Thiamin diphosphate <=> 3-Methyl-1-hydroxybutyl-ThPP + CO2 (R07601, EC 1.2.4.4). Catalysed by 2-oxoisovalerate dehydrogenase E1 component subunit alpha: pdhA (DAI18_13290); 2-oxoisovalerate dehydrogenase E1 component subunit beta: DAI18_13295. Then: 3-Methyl-1-hydroxybutyl-ThPP + Enzyme N6-(lipoyl)lysine <=> [Dihydrolipoyllysine-residue (2-methylpropanoyl)transferase] S-(3-methylbutanoyl)dihydrolipoyllysine + Thiamin diphosphate (R07602, EC 1.2.4.4). Catalysed by 2-oxoisovalerate dehydrogenase E1 component subunit alpha: pdhA; 2-oxoisovalerate dehydrogenase E1 component subunit beta: DAI18_13295.
(3) [Dihydrolipoyllysine-residue (2-methylpropanoyl)transferase] S-(3-methylbutanoyl)dihydrolipoyllysine => 3-Methylbutanoyl-CoA + Enzyme N6-(dihydrolipoyl)lysine. 3-Methylbutanoyl-CoA + Enzyme N6-(dihydrolipoyl)lysine <=> CoA + [Dihydrolipoyllysine-residue (2-methylpropanoyl)transferase] S-(3-methylbutanoyl)dihydrolipoyllysine (R04097, EC 2.3.1.168). Catalysed by 2-oxoisovalerate dehydrogenase E2 component (dihydrolipoyl transacylase): DAI18_13300.
(4) Enzyme N6-(dihydrolipoyl)lysine => Enzyme N6-(lipoyl)lysine. Enzyme N6-(dihydrolipoyl)lysine + NAD+ <=> Enzyme N6-(lipoyl)lysine + NADH + H+ (R07618, EC 1.8.1.4). Catalysed by dihydrolipoyl dehydrogenase: DAI18_15845, lpdA (DAI18_02675).
(5) From the product of step 3: 3-Methylbutanoyl-CoA => 3-Methylcrotonyl-CoA. 3-Methylbutanoyl-CoA + FAD <=> 3-Methylcrotonyl-CoA + FADH2 (R04095, EC 1.3.8.4). Catalysed by isovaleryl-CoA dehydrogenase: DAI18_00700.
(6) 3-Methylcrotonyl-CoA => 3-Methylglutaconyl-CoA. ATP + 3-Methylcrotonyl-CoA + HCO3- <=> ADP + Orthophosphate + 3-Methylglutaconyl-CoA (R04138, EC 6.4.1.4). Catalysed by 3-methylcrotonyl-CoA carboxylase alpha subunit: DAI18_00710; 3-methylcrotonyl-CoA carboxylase beta subunit: DAI18_00705.
(7) 3-Methylglutaconyl-CoA <=> (S)-3-Hydroxy-3-methylglutaryl-CoA. (S)-3-Hydroxy-3-methylglutaryl-CoA <=> 3-Methylglutaconyl-CoA + H2O (R02085, EC 4.2.1.18). Catalysed by methylglutaconyl-CoA hydratase: DAI18_18860.
(8) (S)-3-Hydroxy-3-methylglutaryl-CoA => Acetoacetate. (S)-3-Hydroxy-3-methylglutaryl-CoA <=> Acetyl-CoA + Acetoacetate (R01360, EC 4.1.3.4). Catalysed by hydroxymethylglutaryl-CoA lyase: DAI18_10755, DAI18_00715.

[Further reactions]
  3-Methyl-2-oxobutanoic acid + Thiamin diphosphate => 2-Methyl-1-hydroxypropyl-ThPP. 3-Methyl-2-oxobutanoic acid + Thiamin diphosphate <=> 2-Methyl-1-hydroxypropyl-ThPP + CO2 (R07599, EC 1.2.4.4). Catalysed by 2-oxoisovalerate dehydrogenase E1 component subunit alpha: pdhA; 2-oxoisovalerate dehydrogenase E1 component subunit beta: DAI18_13295.
  2-Methyl-1-hydroxypropyl-ThPP + Enzyme N6-(lipoyl)lysine <=> [Dihydrolipoyllysine-residue (2-methylpropanoyl)transferase] S-(2-methylpropanoyl)dihydrolipoyllysine + Thiamin diphosphate (R07600, EC 1.2.4.4). Catalysed by 2-oxoisovalerate dehydrogenase E1 component subunit alpha: pdhA; 2-oxoisovalerate dehydrogenase E1 component subunit beta: DAI18_13295.
  (S)-3-Methyl-2-oxopentanoic acid + Thiamin diphosphate => 2-Methyl-1-hydroxybutyl-ThPP. (S)-3-Methyl-2-oxopentanoic acid + Thiamin diphosphate <=> 2-Methyl-1-hydroxybutyl-ThPP + CO2 (R07603, EC 1.2.4.4). Catalysed by 2-oxoisovalerate dehydrogenase E1 component subunit alpha: pdhA; 2-oxoisovalerate dehydrogenase E1 component subunit beta: DAI18_13295.
  Enzyme N6-(lipoyl)lysine + 2-Methyl-1-hydroxybutyl-ThPP => [Dihydrolipoyllysine-residue (2-methylpropanoyl)transferase] S-(2-methylbutanoyl)dihydrolipoyllysine + Thiamin diphosphate. 2-Methyl-1-hydroxybutyl-ThPP + Enzyme N6-(lipoyl)lysine <=> [Dihydrolipoyllysine-residue (2-methylpropanoyl)transferase] S-(2-methylbutanoyl)dihydrolipoyllysine + Thiamin diphosphate (R07604, EC 1.2.4.4). Catalysed by 2-oxoisovalerate dehydrogenase E1 component subunit alpha: pdhA; 2-oxoisovalerate dehydrogenase E1 component subunit beta: DAI18_13295.
  [Dihydrolipoyllysine-residue (2-methylpropanoyl)transferase] S-(2-methylbutanoyl)dihydrolipoyllysine => (S)-2-Methylbutanoyl-CoA + Enzyme N6-(dihydrolipoyl)lysine. (S)-2-Methylbutanoyl-CoA + Enzyme N6-(dihydrolipoyl)lysine <=> CoA + [Dihydrolipoyllysine-residue (2-methylpropanoyl)transferase] S-(2-methylbutanoyl)dihydrolipoyllysine (R03174, EC 2.3.1.168). Catalysed by 2-oxoisovalerate dehydrogenase E2 component (dihydrolipoyl transacylase): DAI18_13300.
  2-Methylacetoacetyl-CoA => Propanoyl-CoA + Acetyl-CoA. Propanoyl-CoA + Acetyl-CoA <=> CoA + 2-Methylacetoacetyl-CoA (R00927, EC 2.3.1.16). Catalysed by acetyl-CoA acyltransferase: DAI18_18385.
  Acetyl-CoA <=> Acetoacetyl-CoA. 2 Acetyl-CoA <=> CoA + Acetoacetyl-CoA (R00238, EC 2.3.1.16, 2.3.1.9). Catalysed by acetyl-CoA C-acetyltransferase: DAI18_07960, DAI18_14265; acetyl-CoA acyltransferase: DAI18_18385.
  [Dihydrolipoyllysine-residue (2-methylpropanoyl)transferase] S-(2-methylpropanoyl)dihydrolipoyllysine => 2-Methylpropanoyl-CoA + Enzyme N6-(dihydrolipoyl)lysine. 2-Methylpropanoyl-CoA + Enzyme N6-(dihydrolipoyl)lysine <=> CoA + [Dihydrolipoyllysine-residue (2-methylpropanoyl)transferase] S-(2-methylpropanoyl)dihydrolipoyllysine (R02662, EC 2.3.1.168). Catalysed by 2-oxoisovalerate dehydrogenase E2 component (dihydrolipoyl transacylase): DAI18_13300.
  (S)-3-Hydroxyisobutyrate <=> (S)-Methylmalonate semialdehyde. (S)-3-Hydroxyisobutyrate + NAD+ <=> (S)-Methylmalonate semialdehyde + NADH + H+ (R05066, EC 1.1.1.31). Catalysed by 3-hydroxyisobutyrate dehydrogenase: mmsB (DAI18_15525).
  L-Valine <=> 3-Methyl-2-oxobutanoic acid. L-Valine + 2-Oxoglutarate <=> 3-Methyl-2-oxobutanoic acid + L-Glutamate (R01214, EC 2.6.1.42). Catalysed by branched-chain amino acid aminotransferase: DAI18_09050, DAI18_13185.
  2-Methyl-3-oxopropanoate => Propanoyl-CoA. 2-Methyl-3-oxopropanoate + CoA + NAD+ <=> Propanoyl-CoA + CO2 + NADH + H+ (R00922, EC 1.2.1.27). Catalysed by malonate-semialdehyde dehydrogenase (acetylating) / methylmalonate-semialdehyde dehydrogenase: mmsA (DAI18_15520), mmsA (DAI18_04035).
  L-Isoleucine <=> (S)-3-Methyl-2-oxopentanoic acid. L-Isoleucine + 2-Oxoglutarate <=> (S)-3-Methyl-2-oxopentanoic acid + L-Glutamate (R02199, EC 2.6.1.42). Catalysed by branched-chain amino acid aminotransferase: DAI18_09050, DAI18_13185.
  L-3-Aminoisobutanoate <=> (S)-Methylmalonate semialdehyde. L-Alanine + (S)-Methylmalonate semialdehyde <=> Pyruvate + L-3-Aminoisobutanoate (R04187, EC 2.6.1.18). Catalysed by beta-alanine--pyruvate transaminase: DAI18_04040.

[Modules complete in this genome]
  Leucine degradation, leucine => acetoacetate + acetyl-CoA (M00036)
